Glycine biosynthesis in Brevundimonas bullata

Class: Amino-acid biosynthesis. Proteins placed by automatic annotation (unreviewed entries).

Sub-pathway: glycine from L-serine
Step 1 of 1: glycine hydroxymethyltransferase (EC 2.1.2.1). Genes: glyA (HNP32_001470, A0A7W7N3V2)
  (6R)-5,10-methylene-5,6,7,8-tetrahydrofolate + glycine + H2O = (6S)-5,6,7,8-tetrahydrofolate + L-serine [RHEA:15481]
